Pathway: AGE-RAGE signaling pathway in diabetic complications - Tachyglossus aculeatus (Australian echidna)
KEGG pathway tacu04933
Organism: Tachyglossus aculeatus (Australian echidna) (Eukaryotes > Animals > Mammals > Monotremata)
Genes are placed on KEGG's reference pathway by orthology. The organism may not use every step.
Only part of this genome's gene assignments is listed here.
Class: Human Diseases > Endocrine and metabolic disease

Advanced glycation end products (AGEs) are a complex group of compounds produced through the non-enzymatic glycation and oxidation of proteins, lipids and nucleic acids, primarily due to aging and under certain pathologic condition such as huperglycemia. Some of the best chemically characterized AGEs include N-epsilon-carboxy-methyl-lysine (CML), N-epsilon-carboxy-ethyl-lysine (CEL), and Imidazolone. The major receptor for AGEs, known as receptor for advanced glycation end products (RAGE or AGER), belongs to the immunoglobulin superfamily and has been described as a pattern recognition receptor. AGE/RAGE signaling elicits activation of multiple intracellular signal pathways involving NADPH oxidase, protein kinase C, and MAPKs, then resulting in NF-kappaB activity. NF-kappa B promotes the expression of pro-inflammatory cytokines such as IL-1, IL-6 and TNF-alpha and a variety of atherosclerosis-related genes, including VCAM-1, tissue factor, VEGF, and RAGE. In addition, JAK-STAT-mediated and PI3K-Akt-dependent pathways are induced via RAGE, which in turn participate in cell proliferation and apoptosis respectively. Hypoxia-mediated induction of Egr-1 was also shown to require the AGE-RAGE interaction. The results of these signal transductions have been reported to be the possible mechanism that initates diabetic complications.

Interactions and regulation (reference wiring, genes placed by orthology)
* AGT activates AGTR1.
* AGTR1 indirectly activates TGFB2/TGFB3 and TGFB1.
* TGFB1 activates TGFBR2.
* TGFB2/TGFB3 activates TGFBR2.
* TGFBR1 phosphorylates SMAD2/SMAD3.
* SMAD2/SMAD3 activates SMAD4.
* Calcium cation activates PRKCA group (PRKCA, PRKCB, PRKCD, PRKCE, PRKCZ).
* PRKCA group indirectly activates MAPK3, MAPK13 group (MAPK13, MAPK14, MAPK11, MAPK12) and MAPK8/MAPK10/MAPK9 by phosphorylation.
* PRKCA group indirectly activates CYBB/NOX4.
* MAPK13 group indirectly activates JUN and RELA/NFKB1/119941757 [RELA].
* MAPK13 group indirectly activates SMAD2/SMAD3 by phosphorylation.
* JUN induces expression of TGFB1, AGER, VEGFA/VEGFC/VEGFD, SERPINE1, SELE, VCAM1, ICAM1, MMP2, 119934109 [IL1A]/119934295 [IL1B], IL6, TNF, F3, EDN1 and THBD.
* RELA/NFKB1/119941757 [RELA] induces expression of AGER, VEGFA/VEGFC/VEGFD, SERPINE1, SELE, VCAM1, ICAM1, MMP2, 119934109 [IL1A]/119934295 [IL1B], IL6, TNF, F3, EDN1 and THBD.
* MAPK3 indirectly activates JUN and RELA/NFKB1/119941757 [RELA].
* MAPK3 indirectly activates SMAD2/SMAD3 by phosphorylation.
* MAPK8/MAPK10/MAPK9 indirectly activates JUN and RELA/NFKB1/119941757 [RELA].
* [Protein]-N(epsilon)-(carboxymethyl)lysine/[Protein]-N(epsilon)-(carboxyethyl)lysine/[Protein]-pyrraline activates AGER.
* AGER activates CYBB/NOX4 and DIAPH1.
* AGER indirectly activates PLCD4 group (PLCD4, PLCD3, PLCD1, PLCB2, PLCB1, PLCB4, PLCB3, PLCG1, PLCG2, PLCE1) and PIK3CB group (PIK3CB, PIK3CD, PIK3CA, PIK3R1, PIK3R2, 119939968 [PIK3R1_2_3]).
* AGER activates JAK2 by phosphorylation.
* PLCD4 group activates Diacylglycerol and D-myo-Inositol 1,4,5-trisphosphate.
* Diacylglycerol activates PRKCA group.
* DIAPH1 indirectly activates RAC1/CDC42.
* RAC1/CDC42 indirectly activates MAPK8/MAPK10/MAPK9 and MAPK13 group.
* PIK3CB group indirectly activates AKT1/AKT3/AKT2 and CASP3.
* AKT1/AKT3/AKT2 indirectly activates RELA/NFKB1/119941757 [RELA].
* JAK2 activates STAT3, STAT1/STAT3 and STAT5B by phosphorylation.
* STAT3 induces expression of PIM1 and NFATC1.
* PIM1 indirectly activates NFATC1.
* STAT5B induces expression of CCND1.
* STAT1/STAT3 induces expression of COL1A1/COL1A2.
* HRAS/KRAS/NRAS indirectly activates MAPK3 and MAPK13 group.
* N-Acylsphingosine indirectly activates MAPK8/MAPK10/MAPK9 and MAPK13 group.
* MAPK13 group indirectly activates FOXO1 and BAX.
* MAPK13 group indirectly inhibits BCL2.
* BAX indirectly activates CASP3.
* BCL2 indirectly activates CASP3.
* MAPK8/MAPK10/MAPK9 indirectly activates FOXO1 and BAX.
* MAPK8/MAPK10/MAPK9 indirectly inhibits BCL2.
* NOS3 indirectly activates MAPK13 group and MAPK8/MAPK10/MAPK9.
* AGER indirectly activates PRKCB.
* PRKCB indirectly activates MAPK8/MAPK10/MAPK9.
* MAPK8/MAPK10/MAPK9 indirectly activates EGR1.

Genes
* PIK3CB (119925316): phosphatidylinositol-4,5-bisphosphate 3-kinase catalytic subunit alpha/beta/delta [K00922; EC 2.7.1.153]
* PIK3CD (119928657): phosphatidylinositol-4,5-bisphosphate 3-kinase catalytic subunit alpha/beta/delta [K00922; EC 2.7.1.153]
* PIK3CA (119950473): phosphatidylinositol-4,5-bisphosphate 3-kinase catalytic subunit alpha/beta/delta [K00922; EC 2.7.1.153]
* PLCG1 (119931346): phosphatidylinositol phospholipase C, gamma-1 [K01116; EC 3.1.4.11]
* MMP2 (119935057): matrix metalloproteinase-2 (gelatinase A) [K01398; EC 3.4.24.24]
* BAX (119933361): apoptosis regulator BAX [K02159]
* BCL2 (119948810): apoptosis regulator Bcl-2 [K02161]
* CASP3 (119935767): caspase 3 [K02187; EC 3.4.22.56]
* NFKB1 (119947659): nuclear factor NF-kappa-B p105 subunit [K02580]
* 119939968: phosphoinositide-3-kinase regulatory subunit alpha/beta/delta [K02649]
* PIK3R1 (119944606): phosphoinositide-3-kinase regulatory subunit alpha/beta/delta [K02649]
* PIK3R2 (119950141): phosphoinositide-3-kinase regulatory subunit alpha/beta/delta [K02649]
* PRKCA (119937530): classical protein kinase C alpha type [K02677; EC 2.7.11.13]
* HRAS (119943939): GTPase HRas [K02833]
* TNF (119947339): tumor necrosis factor superfamily, member 2 [K03156]
* F3 (119927333): coagulation factor III (tissue factor) [K03901]
* THBD (119925584): thrombomodulin [K03907]
* SERPINE1 (119947122): plasminogen activator inhibitor 1 [K03982]
* AGTR1 (119933080): angiotensin II receptor type 1 [K04166]
* MAPK3 (119942057): mitogen-activated protein kinase 1/3 [K04371; EC 2.7.11.24]
* 119934109: interleukin 1 alpha [K04383]
* TGFBR2 (119940832): TGF-beta receptor type-2 [K04388; EC 2.7.11.30]
* RAC1 (119941935): Ras-related C3 botulinum toxin substrate 1 [K04392]
* CDC42 (119928210): cell division control protein 42 [K04393]
* MAPK8 (119925914): mitogen-activated protein kinase 8/9/10 (c-Jun N-terminal kinase) [K04440; EC 2.7.11.24]
* MAPK10 (119947643): mitogen-activated protein kinase 8/9/10 (c-Jun N-terminal kinase) [K04440; EC 2.7.11.24]
* MAPK9 (119949288): mitogen-activated protein kinase 8/9/10 (c-Jun N-terminal kinase) [K04440; EC 2.7.11.24]
* MAPK13 (119930896): p38 MAP kinase [K04441; EC 2.7.11.24]
* MAPK14 (119930897): p38 MAP kinase [K04441; EC 2.7.11.24]
* MAPK11 (119937134): p38 MAP kinase [K04441; EC 2.7.11.24]
* MAPK12 (119937152): p38 MAP kinase [K04441; EC 2.7.11.24]
* NFATC1 (119949374): nuclear factor of activated T-cells, cytoplasmic 1 [K04446]
* JAK2 (119947924): Janus kinase 2 [K04447; EC 2.7.10.2]
* JUN (119933602): transcription factor AP-1 [K04448]
* AKT1 (119920101): RAC serine/threonine-protein kinase [K04456; EC 2.7.11.1]
* AKT3 (119940742): RAC serine/threonine-protein kinase [K04456; EC 2.7.11.1]
* AKT2 (119945990): RAC serine/threonine-protein kinase [K04456; EC 2.7.11.1]
* SMAD2 (119925444): mothers against decapentaplegic homolog 2 [K04500]
* SMAD4 (119925571): mothers against decapentaplegic homolog 4 [K04501]
* CCND1 (119943621): G1/S-specific cyclin-D1 [K04503]
* 119934295: interleukin 1 beta [K04519]
* TGFBR1 (119948891): TGF-beta receptor type-1 [K04674; EC 2.7.11.30]
* STAT3 (119934013): signal transducer and activator of transcription 3 [K04692]
* PIM1 (119930648): proto-oncogene serine/threonine-protein kinase Pim-1 [K04702; EC 2.7.11.1]
* 119941757: transcription factor p65 [K04735]
* RELA (119943910): transcription factor p65 [K04735]
* IL6 (119922828): interleukin 6 [K05405]
* VEGFA (119940688): vascular endothelial growth factor A [K05448]
* VEGFC (119935641): vascular endothelial growth factor C/D [K05449]
* VEGFD (119937624): vascular endothelial growth factor C/D [K05449]
* FN1 (119930580): fibronectin 1 [K05717]
* DIAPH1 (119949250): diaphanous 1 [K05740]
* PLCD4 (119931366): phosphatidylinositol phospholipase C, delta [K05857; EC 3.1.4.11]
* PLCD3 (119934623): phosphatidylinositol phospholipase C, delta [K05857; EC 3.1.4.11]
* PLCD1 (119936341): phosphatidylinositol phospholipase C, delta [K05857; EC 3.1.4.11]
* PLCB2 (119920804): phosphatidylinositol phospholipase C, beta [K05858; EC 3.1.4.11]
* PLCB1 (119932112): phosphatidylinositol phospholipase C, beta [K05858; EC 3.1.4.11]
* PLCB4 (119932274): phosphatidylinositol phospholipase C, beta [K05858; EC 3.1.4.11]
* PLCB3 (119943647): phosphatidylinositol phospholipase C, beta [K05858; EC 3.1.4.11]
* PLCG2 (119934772): phosphatidylinositol phospholipase C, gamma-2 [K05859; EC 3.1.4.11]
* PLCE1 (119943447): phosphatidylinositol phospholipase C, epsilon [K05860; EC 3.1.4.11]
* PRKCD (119919973): novel protein kinase C delta type [K06068; EC 2.7.11.13]
* COL1A1 (119934284): collagen type I alpha [K06236]
* COL1A2 (119940887): collagen type I alpha [K06236]
* COL4A5 (119929671): collagen type IV alpha [K06237]
* COL4A6 (119929830): collagen type IV alpha [K06237]
* COL4A3 (119930454): collagen type IV alpha [K06237]
* COL4A4 (119930626): collagen type IV alpha [K06237]
* COL4A1 (119941243): collagen type IV alpha [K06237]
* COL4A2 (119941637): collagen type IV alpha [K06237]
* 119941812: collagen type IV alpha [K06237]
* ICAM1 (119949687): intercellular adhesion molecule 1 [K06490]
* SELE (119938543): selectin, endothelial cell [K06494]
* VCAM1 (119927248): vascular cell adhesion molecule 1 [K06527]
* CDKN1B (119935118): cyclin-dependent kinase inhibitor 1B [K06624]
* FOXO1 (119941351): forkhead box protein O1 [K07201]
* KRAS (119948840): GTPase KRas [K07827]
* NRAS (119930533): GTPase NRas [K07828]
* EGR1 (119949680): early growth response protein 1 [K09203]
* AGT (119941032): angiotensinogen [K09821]
* STAT1 (119930545): signal transducer and activator of transcription 1 [K11220]
* STAT5B (119934114): signal transducer and activator of transcription 5B [K11224]
* NOS3 (119936164): nitric-oxide synthase, endothelial [K13242; EC 1.14.13.39]
* TGFB1 (119945909): transforming growth factor beta-1 [K13375]
* TGFB2 (119940759): transforming growth factor beta-2 [K13376]
* TGFB3 (119921984): transforming growth factor beta-3 [K13377]
* EDN1 (119949662): endothelin-1 [K16366]
* PRKCE (119932187): novel protein kinase C epsilon type [K18050; EC 2.7.11.13]
* PRKCZ (119928247): atypical protein kinase C zeta type [K18952; EC 2.7.11.13]
* PRKCB (119941816): classical protein kinase C beta type [K19662; EC 2.7.11.13]
* AGER (119946761): receptor for advanced glycosylation end products [K19722]
* CYBB (119940386): NADPH oxidase 2 [K21421; EC 1.-.-.-]
* NOX4 (119941373): NADPH oxidase 4 [K21423; EC 1.6.3.-]
* SMAD3 (119945884): mothers against decapentaplegic homolog 3 [K23605]
